Lipid metabolism > lipid droplet-associated activities > lipid droplet structural protein (OLEOSIN/OLO)
Oryza brachyantha, MapMan bin assignment (PLAZA 5.0)

Identifier: 5.9.2
Parent bin: Lipid metabolism > lipid droplet-associated activities

Genes assigned to this bin (3):
- OB05G34330
- OB04G27660
- OB03G37780
